Organism: Cicer arietinum. Proteins placed by automatic annotation (unreviewed entries).

Sub-pathway: (S)-dihydroorotate from bicarbonate
Step 1 of 3: carbamoyl-phosphate synthase (ammonia) (EC 6.3.4.16). Genes: LOC101495698 (A0A1S2XER0)
  hydrogencarbonate + NH4(+) + 2 ATP = carbamoyl phosphate + 2 ADP + phosphate + 2 H(+) [RHEA:18029]
Step 2 of 3: aspartate carbamoyltransferase (EC 2.1.3.2). Genes: LOC101515686 (A0A1S2YH05)
  carbamoyl phosphate + L-aspartate = N-carbamoyl-L-aspartate + phosphate + H(+) [RHEA:20013]
Step 3 of 3: dihydroorotase (EC 3.5.2.3). Genes: LOC101506334 (A0A1S2YJ66)
  (S)-dihydroorotate + H2O = N-carbamoyl-L-aspartate + H(+) [RHEA:24296]

Sub-pathway: orotate from (S)-dihydroorotate (quinone route)
Step 1 of 1: dihydroorotate dehydrogenase (quinone) (EC 1.3.5.2). Genes: LOC101489733 (A0A1S2Y222)
  (S)-dihydroorotate + a quinone = orotate + a quinol [RHEA:30187]

Sub-pathway: UMP from orotate
Step 2 of 2: orotidine-5'-phosphate decarboxylase (EC 4.1.1.23); orotate phosphoribosyltransferase (EC 2.4.2.10). Genes: LOC101488372 (A0A1S2YVN2), LOC101512810 (A0A1S2Z3M4)
  orotidine 5'-phosphate + H(+) = UMP + CO2 [RHEA:11596]
  orotidine 5'-phosphate + diphosphate = orotate + 5-phospho-alpha-D-ribose 1-diphosphate [RHEA:10380]

Not placed at a step:
Other members. Genes: LOC101513232 (A0A1S2XM52)

Pathway: UMP biosynthesis via de novo pathway (pyrimidine metabolism) in Cicer arietinum.
